LPS core biosynthesis in Citrifermentans bemidjiense Bem

Class: Bacterial outer membrane biogenesis. Proteins placed by automatic annotation (unreviewed entries).

Member: lipid IVA 3-deoxy-D-manno-octulosonic acid transferase (EC 2.4.99.12). Genes: kdtA (Gbem_0847, B5EEX4)
  lipid IVA (E. coli) + CMP-3-deoxy-beta-D-manno-octulosonate = alpha-Kdo-(2->6)-lipid IVA (E. coli) + CMP + H(+) [RHEA:28066]
